Phytohormone action > salicylic acid > biosynthesis
Hordeum vulgare, MapMan bin assignment (PLAZA 5.0)

Identifier: 11.8.1
Parent bin: Phytohormone action > salicylic acid
Child terms with annotated genes: Phytohormone action > salicylic acid > biosynthesis > isochorismate synthase (1)

Phytohormone action > salicylic acid > biosynthesis > isochorismate synthase (1):
- Horvu_MOREX_5H01G323700
